Cellular respiration > oxidative phosphorylation > ATP synthase complex > membrane MF0 subcomplex
Durio zibethinus, MapMan bin assignment (PLAZA 5.0)

Identifier: 2.4.6.1
Parent bin: Cellular respiration > oxidative phosphorylation > ATP synthase complex
Child terms with annotated genes: Cellular respiration > oxidative phosphorylation > ATP synthase complex > membrane MF0 subcomplex > subunit d (3); Cellular respiration > oxidative phosphorylation > ATP synthase complex > membrane MF0 subcomplex > subunit g (6); Cellular respiration > oxidative phosphorylation > ATP synthase complex > membrane MF0 subcomplex > subunit A6L (1)

Cellular respiration > oxidative phosphorylation > ATP synthase complex > membrane MF0 subcomplex > subunit d (3):
Duzib128G1750, Duzib114G1009, Duzib106G0636

Cellular respiration > oxidative phosphorylation > ATP synthase complex > membrane MF0 subcomplex > subunit g (6):
- Duzib150G1565
- Duzib168G0907
- Duzib168G1918
- Duzib187G0017
- Duzib187G0205
- Duzib235G0810

Cellular respiration > oxidative phosphorylation > ATP synthase complex > membrane MF0 subcomplex > subunit A6L (1):
Duzib116G0340
